Organism: Oryza sativa aus subgroup

Inferred computationally, by protein orthology, from the curated rice pathway; names of forms and residue numbers follow that pathway's proteins.

Steps:

Step 1. stachyose synthase
galactinol + raffinose => myo-inositol + stachyose
Takes place in: cytosol
Enzyme or catalyst: Os08t0495800-02, hydrolase activity, hydrolyzing O-glycosyl compounds (EC 3.2.1)
Where:
  galactinol = alpha-D-galactosyl-(1->3)-1D-myo-inositol

Members (1): Os08t0495800-02

These steps make up the pathway: Stachyose biosynthesis
Plant Reactome R-OKA-1119417; GO: stachyose biosynthetic process (GO:0033532)

Parent pathway: Carbohydrate metabolism